Organism: Triticum aestivum
Source: PlantRegMap (part 12 of 15)

Genes with the motif in their promoter, continued:
Traes_5DL_E01F0780C Traes_5DL_E0456129E Traes_5DL_E06154C17 Traes_5DL_E07254662 Traes_5DL_E0852E7B5 Traes_5DL_E09100E9D Traes_5DL_E0B94F52A Traes_5DL_E0CCDE21D Traes_5DL_E0E9376BF Traes_5DL_E14BCAA46 Traes_5DL_E274F1733 Traes_5DL_E2AF5FEA6 Traes_5DL_E34967923 Traes_5DL_E3685EE33 Traes_5DL_E39565370 Traes_5DL_E4168273F Traes_5DL_E4241F207 Traes_5DL_E481F9E58 Traes_5DL_E4A6D1889 Traes_5DL_E4CC7D23D Traes_5DL_E5210D4EC Traes_5DL_E524657DB Traes_5DL_E54218B7B Traes_5DL_E5F053281 Traes_5DL_E6718D616
Traes_5DL_E6747E9E5 Traes_5DL_E71BE1E21 Traes_5DL_E77CBBCA8 Traes_5DL_E7D02BE3A Traes_5DL_E8460995E Traes_5DL_E9980DDF6 Traes_5DL_EBE8A2839 Traes_5DL_EBF5F5E71 Traes_5DL_EC0A8E029 Traes_5DL_ECC866A4B Traes_5DL_ECC866A4B1 Traes_5DL_ED00D3DBA Traes_5DL_ED013C243 Traes_5DL_ED021ABEF Traes_5DL_ED2D31195 Traes_5DL_ED6DA899B1 Traes_5DL_EDCE34D7A Traes_5DL_EDD32BD0B Traes_5DL_EE68C64BC Traes_5DL_EF333D798 Traes_5DL_EFA1D5718 Traes_5DL_F08C3E995 Traes_5DL_F0DCF58B9 Traes_5DL_F1145457E Traes_5DL_F1679611A
Traes_5DL_F1DF33EB0 Traes_5DL_F38B6F5C2 Traes_5DL_F4B76331A Traes_5DL_F4D2FB18B Traes_5DL_F5063699D Traes_5DL_F51D9101D Traes_5DL_F63E3A4BE Traes_5DL_F66D7EF84 Traes_5DL_F6B53BF4E Traes_5DL_F6EB249EA Traes_5DL_F74C70741 Traes_5DL_F84BF5205 Traes_5DL_F89ECCA1B Traes_5DL_F89F21E65 Traes_5DL_F96B51CD6 Traes_5DL_FA626A188 Traes_5DL_FAF0D3449 Traes_5DL_FB0303411 Traes_5DL_FB5C76B47 Traes_5DL_FC4BE42B1 Traes_5DL_FC4D5F8FF Traes_5DL_FC5E1C178 Traes_5DL_FC9E6D3F7 Traes_5DL_FE4A937AD Traes_5DL_FE67810FB
Traes_5DL_FE836DDD9 Traes_5DL_FF03772A6 Traes_5DL_FF0D44409 Traes_5DL_FF25C03661 Traes_5DL_FF663029A Traes_5DL_FF744281F Traes_5DL_FF887E6F8 Traes_5DS_009991B35 Traes_5DS_0188CB5B2 Traes_5DS_03055819D Traes_5DS_03139AD0D Traes_5DS_04753421E Traes_5DS_04FDFF409 Traes_5DS_05940A19F Traes_5DS_094A03C13 Traes_5DS_09D2A316C Traes_5DS_09D7A479D Traes_5DS_0A5C2D35E Traes_5DS_0B17FFD55 Traes_5DS_0C77B3653 Traes_5DS_0C9500F2D1 Traes_5DS_0E71E9D0D Traes_5DS_0F4014DA2 Traes_5DS_0FFDF68D0 Traes_5DS_12241EF27
Traes_5DS_1363EA8DA Traes_5DS_14D1D3680 Traes_5DS_1638411DC Traes_5DS_16F2A41E2 Traes_5DS_1825410CB Traes_5DS_190862EDE Traes_5DS_191375E84 Traes_5DS_19425E3EE Traes_5DS_19AE064C1 Traes_5DS_1A4F5A534 Traes_5DS_1BD5492E6 Traes_5DS_1C30ABCD3 Traes_5DS_1D1435D04 Traes_5DS_1DB0686BC Traes_5DS_1E0720459 Traes_5DS_2355C0256 Traes_5DS_248A474A1 Traes_5DS_25BD40876 Traes_5DS_262C70465 Traes_5DS_262C704651 Traes_5DS_268147383 Traes_5DS_27E31FD8A Traes_5DS_2809B6F77 Traes_5DS_286CDF1FE1 Traes_5DS_28949833C
Traes_5DS_2A5895789 Traes_5DS_2C9596E74 Traes_5DS_2D0C35E12 Traes_5DS_2D5BBEAAE Traes_5DS_2E06A1F03 Traes_5DS_30095FBE9 Traes_5DS_31A5D3BCB Traes_5DS_321BC5954 Traes_5DS_33428252D Traes_5DS_3426B36CD Traes_5DS_3598FA4AA Traes_5DS_36DBBAD1C Traes_5DS_3A7496DFA Traes_5DS_3B00C6225 Traes_5DS_3C586D4D6 Traes_5DS_3D0E0BC00 Traes_5DS_3D1DB3A71 Traes_5DS_3EE830A43 Traes_5DS_3FA446382 Traes_5DS_417259C76 Traes_5DS_42420988C1 Traes_5DS_4315D19CE Traes_5DS_44A8E7C76 Traes_5DS_44F9293BB Traes_5DS_46237B176
Traes_5DS_4673CFE71 Traes_5DS_4A0738B07 Traes_5DS_4A308315B Traes_5DS_4A4760EBE Traes_5DS_4C8D413E1 Traes_5DS_4CC036F9C Traes_5DS_4D71C4069 Traes_5DS_4F7973584 Traes_5DS_503F10289 Traes_5DS_50846FD0C Traes_5DS_53B262548 Traes_5DS_54CB02A79 Traes_5DS_54E3C6084 Traes_5DS_554AEC0FE Traes_5DS_568959636 Traes_5DS_581B4DB50 Traes_5DS_5836B48BE Traes_5DS_5B786AED9 Traes_5DS_5D022DA65 Traes_5DS_5DB217D0C Traes_5DS_5DEA5C9E3 Traes_5DS_5E08B7D03 Traes_5DS_60405F11E Traes_5DS_613FACB4F Traes_5DS_619491C04
Traes_5DS_643ED07F6 Traes_5DS_64C30A803 Traes_5DS_657434AC4 Traes_5DS_6696F604C Traes_5DS_677A97159 Traes_5DS_6796D56D7 Traes_5DS_67EAF18A6 Traes_5DS_68DBDBC16 Traes_5DS_69B96465C Traes_5DS_6CD571A59 Traes_5DS_6D0BF7C7D Traes_5DS_6E0942729 Traes_5DS_6ECD4E344 Traes_5DS_70A94705D Traes_5DS_71791B9AB Traes_5DS_72581BBC5 Traes_5DS_73606D85A Traes_5DS_74064BA16 Traes_5DS_773FD6EC3 Traes_5DS_775F770D9 Traes_5DS_79F3C97A8 Traes_5DS_7ED9B63D8 Traes_5DS_82EE2BEBC Traes_5DS_8471D9E4E Traes_5DS_8549C7C67
Traes_5DS_866BAC69D Traes_5DS_888877D44 Traes_5DS_89DAA163B Traes_5DS_8A8D193E8 Traes_5DS_8AC1A8858 Traes_5DS_8B13AC0DB Traes_5DS_8C4EC71C0 Traes_5DS_8C58849C9 Traes_5DS_8C81EDC02 Traes_5DS_8E2AF4F8B Traes_5DS_8EDE92A3C Traes_5DS_8F3BD4450 Traes_5DS_900E5D9C6 Traes_5DS_903A67B97 Traes_5DS_90C6C5521 Traes_5DS_90CB888B8 Traes_5DS_918947860 Traes_5DS_93720B26F Traes_5DS_947703B41 Traes_5DS_94D21BF47 Traes_5DS_94EE92679 Traes_5DS_95E437E9D Traes_5DS_9A9245845 Traes_5DS_9AC3019A3 Traes_5DS_9E038EFF9
Traes_5DS_9E43338FA Traes_5DS_9ECEEB6C3 Traes_5DS_9F4A5AE9F Traes_5DS_A0D62F2C4 Traes_5DS_A195DC99C Traes_5DS_A19DCED87 Traes_5DS_A3353054E Traes_5DS_A4D233AC8 Traes_5DS_A5B41D1FC Traes_5DS_A6DB4D2AF Traes_5DS_A8ACF02B1 Traes_5DS_A92D3B63C Traes_5DS_A93C0EC91 Traes_5DS_AACA2EBA3 Traes_5DS_AAFC44739 Traes_5DS_ABA1DEC47 Traes_5DS_ABFE876D4 Traes_5DS_ACCEDB695 Traes_5DS_AD4D4057C Traes_5DS_AD930AAA7 Traes_5DS_B08C58870 Traes_5DS_B74DD88C8 Traes_5DS_B76C6657A Traes_5DS_B99228151 Traes_5DS_BA7E261CF
Traes_5DS_BB37DD47C Traes_5DS_BCCD96D89 Traes_5DS_BCFEB528C Traes_5DS_BD89A6B27 Traes_5DS_BE3364D29 Traes_5DS_BEBF18ED8 Traes_5DS_BF957F0AF Traes_5DS_BFD3E7640 Traes_5DS_C2517ED5B Traes_5DS_C25649D7D Traes_5DS_C48D223DC Traes_5DS_C53497323 Traes_5DS_C612CC5761 Traes_5DS_C679D8A26 Traes_5DS_C7FABC0A3 Traes_5DS_C84B93BE4 Traes_5DS_C8A1EC40D Traes_5DS_C9EC49303 Traes_5DS_CAD6C9339 Traes_5DS_CB3830B22 Traes_5DS_CB97018C5 Traes_5DS_CBE009155 Traes_5DS_CC6B453F0 Traes_5DS_CC88A09DA Traes_5DS_CE69C025E
Traes_5DS_CE7E37C5D Traes_5DS_D0B07B188 Traes_5DS_D11FD5DA1 Traes_5DS_D1E8EB1A3 Traes_5DS_D1FCA9D72 Traes_5DS_D2913ACC8 Traes_5DS_D50F61EE5 Traes_5DS_D6BA513B4 Traes_5DS_D6E1CC6F8 Traes_5DS_D8B7D2198 Traes_5DS_D95F9D17C Traes_5DS_D9B2B5A0D1 Traes_5DS_D9B8877D3 Traes_5DS_DA324AE92 Traes_5DS_DB8524A64 Traes_5DS_DC288894C Traes_5DS_DCEAF6CC8 Traes_5DS_DD9066CE3 Traes_5DS_DF3D82D2B Traes_5DS_DF3D82D2B1 Traes_5DS_DF3D82D2B2 Traes_5DS_DF3D82D2B3 Traes_5DS_DF44499A6 Traes_5DS_DF9E0814B Traes_5DS_E0688C1DF
Traes_5DS_E0A65E15A Traes_5DS_E4259DEC1 Traes_5DS_E58EBABFD Traes_5DS_E5971A8AB Traes_5DS_E6DA4191C Traes_5DS_E7FDA5B26 Traes_5DS_E8A278418 Traes_5DS_E8F14622D Traes_5DS_E926DC301 Traes_5DS_E99A6F82F Traes_5DS_EA0298870 Traes_5DS_EC1E11284 Traes_5DS_ED1CB5D7E Traes_5DS_ED5D9E7C8 Traes_5DS_EEC7B4413 Traes_5DS_EF247BD30 Traes_5DS_EF5C63394 Traes_5DS_F020FB507 Traes_5DS_F0F27610C Traes_5DS_F19FD75E5 Traes_5DS_F49283B77 Traes_5DS_F4C284210 Traes_5DS_F4C2842101 Traes_5DS_F5B6E5434 Traes_5DS_F8172A424
Traes_5DS_F8CC90F44 Traes_5DS_F94399FC2 Traes_5DS_F9C6618A5 Traes_5DS_FAF0D3449 Traes_5DS_FB851A705 Traes_5DS_FC4D5F8FF Traes_5DS_FDB66F0EF Traes_6AL_00D6152E0 Traes_6AL_01081953F Traes_6AL_0162574F8 Traes_6AL_01FB8865C Traes_6AL_033D6C680 Traes_6AL_03E7263E0 Traes_6AL_054355D73 Traes_6AL_05D49B5F3 Traes_6AL_07D3EB2D3 Traes_6AL_0A48896AF Traes_6AL_0A74A5AC2 Traes_6AL_0B45BE15F Traes_6AL_0B4E6059D1 Traes_6AL_0B7B07528 Traes_6AL_0BDDA5B0F Traes_6AL_0D6908632 Traes_6AL_0E17312C4 Traes_6AL_1075B884F
Traes_6AL_11B3F5CC1 Traes_6AL_132BEBAD5 Traes_6AL_1335D2988 Traes_6AL_13BC97E04 Traes_6AL_148233785 Traes_6AL_14C1A0B4D Traes_6AL_1688E9E0A Traes_6AL_16F2C610A Traes_6AL_171B9C3D6 Traes_6AL_174253A75 Traes_6AL_174253A751 Traes_6AL_182D2F90F Traes_6AL_18DD66CE7 Traes_6AL_19F5256BF Traes_6AL_1A07854E2 Traes_6AL_1C2856D4F Traes_6AL_1C51A2182 Traes_6AL_1D00AEC71 Traes_6AL_1DB4C1ABA Traes_6AL_1F126AC78 Traes_6AL_1F81F2854 Traes_6AL_1F8480C1B Traes_6AL_1FB7D6732 Traes_6AL_20522C017 Traes_6AL_215C7B97E1
Traes_6AL_23B52547C Traes_6AL_243C10F1A Traes_6AL_250541733 Traes_6AL_260FD0BD5 Traes_6AL_262C70465 Traes_6AL_278C3E88C Traes_6AL_279FFF8B0 Traes_6AL_27DFA0577 Traes_6AL_27E1A0082 Traes_6AL_27E51A742 Traes_6AL_2A1DD517B Traes_6AL_2B1E9CA23 Traes_6AL_2C6471F13 Traes_6AL_2D9CCDCF7 Traes_6AL_2EBAD71DA Traes_6AL_2F7E9217C Traes_6AL_300B78880 Traes_6AL_30A636AD2 Traes_6AL_30EFE7CEB Traes_6AL_320F37EFA Traes_6AL_32E720FCC Traes_6AL_3366820511 Traes_6AL_34361A609 Traes_6AL_3477B969D Traes_6AL_34E9B21F7
Traes_6AL_3584D7C8A Traes_6AL_362B70E63 Traes_6AL_36F501F5F Traes_6AL_3876261B0 Traes_6AL_38CA87B45 Traes_6AL_38D4CA514 Traes_6AL_393C6B853 Traes_6AL_39F2C9D20 Traes_6AL_3A9CFCA56 Traes_6AL_3AA267C9E Traes_6AL_3B065D38A Traes_6AL_3DEF1B023 Traes_6AL_3E7173872 Traes_6AL_3E71738721 Traes_6AL_3E9022C53 Traes_6AL_3E91D172B Traes_6AL_3EA22C43A Traes_6AL_3EB6927D9 Traes_6AL_3EE9C21D1 Traes_6AL_3EF3A4900 Traes_6AL_40260C234 Traes_6AL_405C35C051 Traes_6AL_405C35C052 Traes_6AL_4076C5523 Traes_6AL_40D8EE8FC
Traes_6AL_41323EB3D Traes_6AL_41C57BD86 Traes_6AL_429F63CD2 Traes_6AL_43C7643F7 Traes_6AL_43E1105C6 Traes_6AL_44871230B Traes_6AL_451F0395B Traes_6AL_45504B16E Traes_6AL_45855026D Traes_6AL_45AADCA03 Traes_6AL_461C9D776 Traes_6AL_474506CDC Traes_6AL_4775D09661 Traes_6AL_47F6C4665 Traes_6AL_48202E971 Traes_6AL_487ACBF08 Traes_6AL_4986D4968 Traes_6AL_4ACB2738B Traes_6AL_4AD1EB1C6 Traes_6AL_4BD0D9F29 Traes_6AL_50EAEB73C Traes_6AL_515A1E7B3 Traes_6AL_5219FE373 Traes_6AL_5402FD7E4 Traes_6AL_54AC7A659
Traes_6AL_55386E4BB Traes_6AL_55EAD553E Traes_6AL_562AE8B6E Traes_6AL_575EEA60C Traes_6AL_584A2B1AE Traes_6AL_586C08BEF Traes_6AL_58B6B7319 Traes_6AL_5B4E3D226 Traes_6AL_5B7EC197B Traes_6AL_5BC753680 Traes_6AL_5DF4A5674 Traes_6AL_5E6540D57 Traes_6AL_5E822CDB7 Traes_6AL_5F5F8CE26 Traes_6AL_5FB2958E8 Traes_6AL_6099A61F0 Traes_6AL_60E7A9254 Traes_6AL_61011E60D Traes_6AL_613DE7464 Traes_6AL_6378F9D26 Traes_6AL_6458322B2 Traes_6AL_64A7E528C Traes_6AL_66053907E Traes_6AL_6659839F0 Traes_6AL_67A2F34E7
Traes_6AL_69AEDA2BE Traes_6AL_69D1A2A38 Traes_6AL_6A363ED85 Traes_6AL_6B3EDB88D Traes_6AL_6C26DE79E Traes_6AL_6CCEADD76 Traes_6AL_6E912E340 Traes_6AL_6E9EB1143 Traes_6AL_6FF2ED257 Traes_6AL_70042AA23 Traes_6AL_707E90B7D Traes_6AL_708A5332C Traes_6AL_722BBACA3 Traes_6AL_729EC2A7F Traes_6AL_7444FD717 Traes_6AL_746FA1E5E Traes_6AL_751C1A39D Traes_6AL_752E60322 Traes_6AL_752E603221 Traes_6AL_754FA397B Traes_6AL_763EE2AED Traes_6AL_768707567 Traes_6AL_76FD43B75 Traes_6AL_779D5240A Traes_6AL_77C8E7026
Traes_6AL_7811FFF66 Traes_6AL_78AB6A5EB Traes_6AL_78DDE990E Traes_6AL_79AE701CD Traes_6AL_7B4E7C8D9 Traes_6AL_7D38CC007 Traes_6AL_7D7521D49 Traes_6AL_7DD1D409A Traes_6AL_7E3F43922 Traes_6AL_7E93329AC Traes_6AL_7FA33408C Traes_6AL_809622B44 Traes_6AL_80BEFCDCE Traes_6AL_8262406D3 Traes_6AL_82D428A34 Traes_6AL_836050D63 Traes_6AL_8360ABFA1 Traes_6AL_846840F02 Traes_6AL_84BED0738 Traes_6AL_8519351FB Traes_6AL_8612368D3 Traes_6AL_86BABC721 Traes_6AL_86D5CB0E6 Traes_6AL_8742D750F Traes_6AL_8880879A2
Traes_6AL_8894386AA Traes_6AL_88A0C8DB9 Traes_6AL_89BBAB9FF Traes_6AL_8A3670D39 Traes_6AL_8A8F5496F Traes_6AL_8BF77066D Traes_6AL_8C7AD9FA0 Traes_6AL_8DB7678BC Traes_6AL_8E665D0BD Traes_6AL_9026A429E Traes_6AL_93B2544BF Traes_6AL_93EC8BFB9 Traes_6AL_93F012834 Traes_6AL_93F4D1CBB Traes_6AL_94CA6F0D8 Traes_6AL_94E56D120 Traes_6AL_9540BE70A Traes_6AL_9555C9F6A Traes_6AL_95D25737E Traes_6AL_96027F2EC Traes_6AL_9602983B3 Traes_6AL_96DC2AECE Traes_6AL_98826D06D Traes_6AL_997401645 Traes_6AL_9BF75CFC9
Traes_6AL_9D3F25247 Traes_6AL_9D8BA2351 Traes_6AL_9DCC5928A Traes_6AL_9DCC5928A1 Traes_6AL_9F1580D39 Traes_6AL_9FD263FF1 Traes_6AL_A0FFE997F Traes_6AL_A104F5F9E Traes_6AL_A107843EF Traes_6AL_A133570FB Traes_6AL_A20E152B6 Traes_6AL_A27064D17 Traes_6AL_A392958FC Traes_6AL_A3F621D5F Traes_6AL_A41B9C1F3 Traes_6AL_A4DC4549C Traes_6AL_A526CA5C2 Traes_6AL_A544534A2 Traes_6AL_A582048EF Traes_6AL_A5C437AD1 Traes_6AL_A5FB7CFA5 Traes_6AL_A69551CA61 Traes_6AL_A846FC781 Traes_6AL_A89A7E7D1 Traes_6AL_A8ACF02B1
Traes_6AL_A9CF22002 Traes_6AL_A9DB46C05 Traes_6AL_AA1F91A44 Traes_6AL_AA4DC0068 Traes_6AL_AB13B5E9D Traes_6AL_AC1DA0AE6 Traes_6AL_AC4D1A67F Traes_6AL_AC676BE66 Traes_6AL_AC8FBFEEB Traes_6AL_AD1AE3C44 Traes_6AL_ADFD5D2E3 Traes_6AL_AE08884BC Traes_6AL_AE7423361 Traes_6AL_AF32A6C54 Traes_6AL_AFFCC04EE Traes_6AL_B17CE05ED Traes_6AL_B1BBBE216 Traes_6AL_B1F8CC44E Traes_6AL_B385529FD Traes_6AL_B4EE3CABB Traes_6AL_B5FCB7272 Traes_6AL_B5FCB72721 Traes_6AL_B84F313E3 Traes_6AL_B8A4C8336 Traes_6AL_B92597EA9
Traes_6AL_BA0836E9E Traes_6AL_BA4636569 Traes_6AL_BA6465E82 Traes_6AL_BA6465E821 Traes_6AL_BA6465E822 Traes_6AL_BACF84672 Traes_6AL_BB7C252FB Traes_6AL_BB7C252FB1 Traes_6AL_BC6DC6DD1 Traes_6AL_BC6F883EA Traes_6AL_BC88BF232 Traes_6AL_BE01FF849 Traes_6AL_BE97161B9 Traes_6AL_BFB21AE09 Traes_6AL_BFEEFB9EF Traes_6AL_BFF9BD51D Traes_6AL_C1941877C Traes_6AL_C1BDB13FF Traes_6AL_C23861D1C Traes_6AL_C2517ED5B Traes_6AL_C2DD751E4 Traes_6AL_C66E96F4F Traes_6AL_C711B0791 Traes_6AL_C78A4D4B5 Traes_6AL_C79E17A8D
Traes_6AL_C977B637C Traes_6AL_CA5A7185C Traes_6AL_CACE71FF7 Traes_6AL_CBEB6C832 Traes_6AL_CD2780FD6 Traes_6AL_CD50194CC Traes_6AL_CE31DD2CE Traes_6AL_CE97A9087 Traes_6AL_CFE60316E Traes_6AL_D0239FC38 Traes_6AL_D060E9FD6 Traes_6AL_D13D9D951 Traes_6AL_D1DF94066 Traes_6AL_D1F8AEED5 Traes_6AL_D3D7214F1 Traes_6AL_D50E09BFC Traes_6AL_D6553A9CA Traes_6AL_D66CC5DD3 Traes_6AL_D689C01A3 Traes_6AL_D7128393B Traes_6AL_D7A5FC09B Traes_6AL_D7B55F3E6 Traes_6AL_D7BCBDB26 Traes_6AL_D93FFC55E Traes_6AL_D93FFC55E1
Traes_6AL_DA27ABCA61 Traes_6AL_DA968B107 Traes_6AL_DAA2D7F8A Traes_6AL_DAE0E6A54 Traes_6AL_DAE7F7228 Traes_6AL_DB580C326 Traes_6AL_DCF8DEB5B Traes_6AL_DDD60E368 Traes_6AL_DEC1040CE Traes_6AL_DEDD8CDA6 Traes_6AL_DF3D82D2B Traes_6AL_DF44499A6 Traes_6AL_DF6863EF7 Traes_6AL_E04FE9698 Traes_6AL_E09CA2A5E Traes_6AL_E1137B391 Traes_6AL_E20201FE6 Traes_6AL_E219EECF9 Traes_6AL_E227F8931 Traes_6AL_E2EBCA858 Traes_6AL_E38401887 Traes_6AL_E3AACC03A Traes_6AL_E52391926 Traes_6AL_E5D8E7516 Traes_6AL_E61A20715
Traes_6AL_E854742BB Traes_6AL_E9043D47C Traes_6AL_E963D52ED Traes_6AL_E9F99E1A1 Traes_6AL_EA44363F1 Traes_6AL_EAF53EB94 Traes_6AL_EB83CBF47 Traes_6AL_EC62D96D9 Traes_6AL_ECCD33756 Traes_6AL_ECDA17A45 Traes_6AL_ED19B39CA Traes_6AL_EE7541F47 Traes_6AL_EEA5F4238 Traes_6AL_EEB8BBB6B Traes_6AL_F0C0FCBCE Traes_6AL_F0CA40293 Traes_6AL_F0CE639CF Traes_6AL_F25923EFA Traes_6AL_F41C5CE241 Traes_6AL_F5BFFCA3E Traes_6AL_F6046C3EB Traes_6AL_F61A12118 Traes_6AL_F6620C224 Traes_6AL_F717679DE Traes_6AL_F7400625D
Traes_6AL_F802C4157 Traes_6AL_F80E569D0 Traes_6AL_F856D4C7A Traes_6AL_F8B86A41E Traes_6AL_F8E826686 Traes_6AL_F960C1601 Traes_6AL_FA5BEA383 Traes_6AL_FA8D5E70B Traes_6AL_FAF0D3449 Traes_6AL_FB253E389 Traes_6AL_FB579F7ED Traes_6AL_FC025F73D Traes_6AL_FC4231BAF Traes_6AL_FC4D5F8FF Traes_6AL_FCD808A2C Traes_6AL_FD7E876FF Traes_6AL_FEF586A96 Traes_6AL_FFC054BE1 Traes_6AS_0007CA8D6 Traes_6AS_013DBE630 Traes_6AS_026FEB41A Traes_6AS_03C74D122 Traes_6AS_041D0C21F Traes_6AS_04753421E Traes_6AS_04F2C4A16
Traes_6AS_06129A27E Traes_6AS_06B298DCD Traes_6AS_0732EF72F Traes_6AS_0A204AEC9 Traes_6AS_0A910ECF7 Traes_6AS_0B0F76E7B Traes_6AS_0CD8379D0 Traes_6AS_0DED4DD5A Traes_6AS_0E1CF2A88 Traes_6AS_0E1CF2A881 Traes_6AS_0FDBBF9E9 Traes_6AS_10B010E36 Traes_6AS_10B534858 Traes_6AS_10D5584DF Traes_6AS_1109D2127 Traes_6AS_13B35201B Traes_6AS_148233785 Traes_6AS_1537629B3 Traes_6AS_16258575A Traes_6AS_168653E1B Traes_6AS_18F0EEEE5 Traes_6AS_19D6E1A16 Traes_6AS_1A54BB177 Traes_6AS_1AD0AADC0 Traes_6AS_1BF082306
Traes_6AS_1BF0823061 Traes_6AS_1C4D1DAAD Traes_6AS_1C6AE9990 Traes_6AS_1CCBFD902 Traes_6AS_1CD9C09DD Traes_6AS_1E27A889E Traes_6AS_1EF252E0A Traes_6AS_1F8E177AB Traes_6AS_212F397F5 Traes_6AS_22ADA9FB1 Traes_6AS_2443AA073 Traes_6AS_249B49835 Traes_6AS_24D438142 Traes_6AS_262C70465 Traes_6AS_27134B09F Traes_6AS_27DE86D331 Traes_6AS_281AF94BC Traes_6AS_2883B0F63 Traes_6AS_28E13FAEA Traes_6AS_297668589 Traes_6AS_2B85F4104 Traes_6AS_2B94135CD Traes_6AS_2BDC1663A Traes_6AS_2BE75B8ED Traes_6AS_2CE67423B
Traes_6AS_2E324E361 Traes_6AS_2EBE068A7 Traes_6AS_32287EA71 Traes_6AS_32423383C Traes_6AS_328702561 Traes_6AS_328A3231F Traes_6AS_32A35158A Traes_6AS_33880E2A5 Traes_6AS_33F61B348 Traes_6AS_3467F4867 Traes_6AS_362FB7223 Traes_6AS_36A516171 Traes_6AS_3719583E8 Traes_6AS_3740E9FE8 Traes_6AS_375237984 Traes_6AS_3753A6F2C Traes_6AS_37FC4C1DD Traes_6AS_38199805A Traes_6AS_3976FF675 Traes_6AS_3994EE3C4 Traes_6AS_3A8E07254 Traes_6AS_3BCAD6634 Traes_6AS_3D002A9AF Traes_6AS_3D4DFC83B Traes_6AS_3DD96BAE3
Traes_6AS_3F0B62BD2 Traes_6AS_411496DB1 Traes_6AS_43C7643F7 Traes_6AS_45F232F62 Traes_6AS_472331C3D Traes_6AS_483CA129D Traes_6AS_497994642 Traes_6AS_4A2E6A6FB Traes_6AS_4A7414EA9 Traes_6AS_4A74E9415 Traes_6AS_4AE6E4A0D Traes_6AS_4AE733220 Traes_6AS_4B3A82000 Traes_6AS_4B78E3665 Traes_6AS_4CD99BEFB Traes_6AS_4CD99BEFB1 Traes_6AS_4CD99BEFB2 Traes_6AS_4E1D574BC Traes_6AS_5004EC1AA Traes_6AS_51A5D4474 Traes_6AS_524E2AE80 Traes_6AS_525E9E67E Traes_6AS_530464B19 Traes_6AS_5320E59A6 Traes_6AS_53820180A
Traes_6AS_538AE20DC Traes_6AS_539B381F1 Traes_6AS_5562B97F7 Traes_6AS_559BB058F Traes_6AS_55FF14F5A Traes_6AS_568959636 Traes_6AS_568C2E194 Traes_6AS_5758F00DF Traes_6AS_58B52A630 Traes_6AS_5A12E3DC4 Traes_6AS_5A7D70EBA Traes_6AS_5A93557EF Traes_6AS_5BAD56BB6 Traes_6AS_5BFFF5CCF Traes_6AS_5CF7CCD9E Traes_6AS_5DD54182D Traes_6AS_5F0664057 Traes_6AS_5F8725CDA Traes_6AS_5F9380E0C Traes_6AS_5FEA0F623 Traes_6AS_605685708 Traes_6AS_606EE58D3 Traes_6AS_61778A4EB Traes_6AS_62C3F99C5 Traes_6AS_631DC4B4E
Traes_6AS_631DC4B4E1 Traes_6AS_63FD3AA7D Traes_6AS_642F49F30 Traes_6AS_653CE86DE Traes_6AS_658FD4BB5 Traes_6AS_6618A2CE8 Traes_6AS_66DA47CC7 Traes_6AS_671C24F27 Traes_6AS_68F131CA5 Traes_6AS_694FCB021 Traes_6AS_6BA4A35BE Traes_6AS_6CE9C1470 Traes_6AS_6EDAF3074 Traes_6AS_6EE0B0E1D Traes_6AS_6EF7B8338 Traes_6AS_6F306F27E Traes_6AS_6F89CC969 Traes_6AS_706F252FA Traes_6AS_709C99BD1 Traes_6AS_70AD4B0D5 Traes_6AS_70B2F2AE4 Traes_6AS_71AD4C948 Traes_6AS_71FFC6817 Traes_6AS_7259AFE3B Traes_6AS_72CF3F5891
Traes_6AS_738B1448E Traes_6AS_73F7BEB90 Traes_6AS_7468DD2B7 Traes_6AS_74A316EE0 Traes_6AS_74BFE0D2D Traes_6AS_76BD81573 Traes_6AS_76FC6BD36 Traes_6AS_778AFD4E1 Traes_6AS_77C8E7026 Traes_6AS_78E4A18D6 Traes_6AS_79C590688 Traes_6AS_79F1082E8 Traes_6AS_7A9A07B40 Traes_6AS_7C0E7D3D7 Traes_6AS_7D1B9F35D Traes_6AS_7EC900F2F Traes_6AS_7F461605A Traes_6AS_80C00232C Traes_6AS_81704FC36 Traes_6AS_82FC3A809 Traes_6AS_83A4D7944 Traes_6AS_840CD2285 Traes_6AS_8441D575B Traes_6AS_84E7FEDB3 Traes_6AS_85C551AD8
Traes_6AS_8684E560A Traes_6AS_87BF09639 Traes_6AS_89C8A73EA Traes_6AS_8D09E170B Traes_6AS_8DB7678BC Traes_6AS_8DED30A62 Traes_6AS_8DF66BB71 Traes_6AS_901774D0F Traes_6AS_9026A429E Traes_6AS_90A5682D3 Traes_6AS_90FCD389C Traes_6AS_91025C627 Traes_6AS_923779671 Traes_6AS_92A2D8C9D Traes_6AS_9321C1C5B Traes_6AS_93815D497 Traes_6AS_94BCB6553 Traes_6AS_94E56D120 Traes_6AS_9557563D1 Traes_6AS_95AD220F5 Traes_6AS_96144E9A3 Traes_6AS_967D58FB4 Traes_6AS_97E9D4609 Traes_6AS_982428823 Traes_6AS_98389F095
Traes_6AS_9852C345F Traes_6AS_9B631E9AF Traes_6AS_9E38A95CB Traes_6AS_9E5E57B4D Traes_6AS_9E9307CF8 Traes_6AS_A00425DAD Traes_6AS_A00425DAD1 Traes_6AS_A0B9896C6 Traes_6AS_A18D58F43 Traes_6AS_A1CD1A773 Traes_6AS_A2889A2E4 Traes_6AS_A37DAF879 Traes_6AS_A392958FC Traes_6AS_A422743F4 Traes_6AS_A465E600A Traes_6AS_A52CF52D3 Traes_6AS_A7E73184D Traes_6AS_A883BC2B1 Traes_6AS_A8ACF02B1 Traes_6AS_A92DEAA15 Traes_6AS_A9D28899F Traes_6AS_AA3E6A77A Traes_6AS_ABECDDF1D Traes_6AS_AC24F31A6 Traes_6AS_ACCBA9D69
Traes_6AS_ACE4630D5 Traes_6AS_AD1AE3C44 Traes_6AS_ADA60F1EA Traes_6AS_ADF96853B Traes_6AS_AE16EFFA8 Traes_6AS_AF0D795CF Traes_6AS_AF1D10B40 Traes_6AS_AF8F7FABF Traes_6AS_AF9D4B022 Traes_6AS_B0C62BBB8 Traes_6AS_B1E4A3FAB Traes_6AS_B20721C46 Traes_6AS_B2526D636 Traes_6AS_B28F01D5E Traes_6AS_B3D6765FB Traes_6AS_B498043B1 Traes_6AS_B4A2C27FA Traes_6AS_B6522EDBF Traes_6AS_B9CE739FF1 Traes_6AS_BA49713CC Traes_6AS_BAB3B9D53 Traes_6AS_BB47E0741 Traes_6AS_BBAFF4FEC Traes_6AS_BBECF977C Traes_6AS_BBF3A134B
Traes_6AS_BC6C6225E Traes_6AS_BDE65E483 Traes_6AS_BF1CBF53D Traes_6AS_BF6B4581A1 Traes_6AS_C03D66387 Traes_6AS_C2517ED5B Traes_6AS_C49F67691 Traes_6AS_C4E6D746E Traes_6AS_C55463572 Traes_6AS_C68A3B83A Traes_6AS_C6FA837C9 Traes_6AS_CB50110091 Traes_6AS_CB666B0F4 Traes_6AS_CC814F9FC Traes_6AS_CD1841D05 Traes_6AS_CD1E32F40 Traes_6AS_CEFF2587B Traes_6AS_CF374995B Traes_6AS_D09BF5BF8 Traes_6AS_D1FB64A8B Traes_6AS_D1FFB89EA Traes_6AS_D2C4B6408 Traes_6AS_D4D522CA7 Traes_6AS_D537A116B Traes_6AS_D7528CBFE
Traes_6AS_D76CBD715 Traes_6AS_D81B63B06 Traes_6AS_D81ED78CF Traes_6AS_D84DEB418 Traes_6AS_D8D9A48B8 Traes_6AS_D90898F66 Traes_6AS_D9FD6E723 Traes_6AS_DA75BB1FD Traes_6AS_DB7DB6941 Traes_6AS_DBB035D55 Traes_6AS_DC8630FF3 Traes_6AS_DCE3056B9 Traes_6AS_DD357E6A8 Traes_6AS_DE46854EE Traes_6AS_DE48A94D8 Traes_6AS_DEDD8200D Traes_6AS_DF3D82D2B Traes_6AS_DF44499A6 Traes_6AS_DF6C22BF3 Traes_6AS_E16871D66 Traes_6AS_E19A617F5 Traes_6AS_E1FF11C18 Traes_6AS_E26EEB6FB Traes_6AS_E2BC4706B Traes_6AS_E2D749DA7
Traes_6AS_E389386E3 Traes_6AS_E4353C2F7 Traes_6AS_E4D8385B0 Traes_6AS_E55919F58 Traes_6AS_E5666AE7C Traes_6AS_E60079B52 Traes_6AS_E60FDC38F1 Traes_6AS_E732A7A42 Traes_6AS_E75394C0A Traes_6AS_E8EDBF80B Traes_6AS_E9520980A Traes_6AS_E9BB4034A Traes_6AS_EB8BA8FE2 Traes_6AS_EC960DF58 Traes_6AS_ECC822BE0 Traes_6AS_ECF56A55D Traes_6AS_EE13BE86E Traes_6AS_EE8C37602 Traes_6AS_EEEC60A4E Traes_6AS_F0788D2C5 Traes_6AS_F0EE84BE6 Traes_6AS_F10B21F26 Traes_6AS_F17079E76 Traes_6AS_F1CEB89EE Traes_6AS_F23158B25
Traes_6AS_F292A3309 Traes_6AS_F3013A931 Traes_6AS_F322CBE97 Traes_6AS_F4BE66D16 Traes_6AS_F6D631442 Traes_6AS_F7B50CFC6 Traes_6AS_F7DBF82C6 Traes_6AS_F8EAC555A Traes_6AS_F913347E9 Traes_6AS_F923A34A8 Traes_6AS_FA72332F1 Traes_6AS_FA7234B20 Traes_6AS_FAC8A0FF2 Traes_6AS_FAF0D3449 Traes_6AS_FB979C396 Traes_6AS_FBBCFBCB0 Traes_6AS_FC4D5F8FF Traes_6AS_FD65321D0 Traes_6AS_FE89E0FB6 Traes_6AS_FEF580AB0 Traes_6AS_FFD2F60A3 Traes_6BL_010359A81 Traes_6BL_017B6A7F1 Traes_6BL_02C69069F Traes_6BL_03A0BFF9D
Traes_6BL_03CE8DD73 Traes_6BL_04C9DC567 Traes_6BL_0556FA766 Traes_6BL_05A3E68D5 Traes_6BL_06FAE99A0 Traes_6BL_077C91EAE Traes_6BL_07BA4F991 Traes_6BL_090822FBB Traes_6BL_0991C0FA9 Traes_6BL_099BB023B Traes_6BL_0BF40A1C3 Traes_6BL_0C3EDFAAF Traes_6BL_0C55C047D Traes_6BL_0CB2DC49F Traes_6BL_0D3C3C956 Traes_6BL_0EBB7C768 Traes_6BL_0F425AFB5 Traes_6BL_100B11DE6 Traes_6BL_102AAAD4A Traes_6BL_1131A1928 Traes_6BL_11AA85092 Traes_6BL_13DA1CD58 Traes_6BL_148233785 Traes_6BL_1F1B6E7F8 Traes_6BL_1F4D56EA7
Traes_6BL_1F8669885 Traes_6BL_2067E82AC Traes_6BL_20CA191B4 Traes_6BL_20E124ABB Traes_6BL_2121B94D4 Traes_6BL_214CA3A04 Traes_6BL_222F4A4F7 Traes_6BL_22DCB4C2A Traes_6BL_230A1A6AE Traes_6BL_24443EF21 Traes_6BL_246FD04F2 Traes_6BL_24C25AE53 Traes_6BL_262C70465 Traes_6BL_262C704651 Traes_6BL_26759554C Traes_6BL_28EDD7B10 Traes_6BL_2936220F5 Traes_6BL_293A277A7 Traes_6BL_29886FCC2 Traes_6BL_29894D30A Traes_6BL_29944133E Traes_6BL_29FFC7D65 Traes_6BL_2A0F83680 Traes_6BL_2B5EDFF05 Traes_6BL_2B67C5E30
Traes_6BL_2CABEEE14 Traes_6BL_2CC0CE97E Traes_6BL_2D2978AFB Traes_6BL_2DEB5F7BB Traes_6BL_301505440 Traes_6BL_3629424EE Traes_6BL_3849FD56B Traes_6BL_3917C0F71 Traes_6BL_393B2508F Traes_6BL_3AD1B624A Traes_6BL_3C1D75E6F Traes_6BL_3C25F71D7 Traes_6BL_3C69BD982 Traes_6BL_3D9112880 Traes_6BL_3ED7BA007 Traes_6BL_3F20B009E Traes_6BL_4050467AC Traes_6BL_4050467AC1 Traes_6BL_419A1A7D9 Traes_6BL_42BED9E13 Traes_6BL_4372F275E Traes_6BL_43C7643F7 Traes_6BL_44ED78E06 Traes_6BL_45C6C9BA1 Traes_6BL_4666DB059
Traes_6BL_466BC45E9 Traes_6BL_4704FF2B4 Traes_6BL_484312865 Traes_6BL_48979D7AF Traes_6BL_490DC1216 Traes_6BL_49F33EBFD Traes_6BL_4A17F7221 Traes_6BL_4A774D9D6 Traes_6BL_4A7D479DB Traes_6BL_4A953D287 Traes_6BL_4AECACB3F Traes_6BL_4C0CA624A Traes_6BL_4C7CFA63B Traes_6BL_4DB1AC6CC Traes_6BL_4E387804C Traes_6BL_53201E1DB Traes_6BL_5320E59A6 Traes_6BL_55445DC2D Traes_6BL_5587A259C Traes_6BL_55AF6CCDF Traes_6BL_5614B8A85 Traes_6BL_568959636 Traes_6BL_57FDD1660 Traes_6BL_582D6714C Traes_6BL_5A21AE5C4
Traes_6BL_5A3A0F418 Traes_6BL_5B8CE93A8 Traes_6BL_5BD1DEAB3 Traes_6BL_621AF090C Traes_6BL_64C083018 Traes_6BL_65A2016A4 Traes_6BL_66FA6533C Traes_6BL_66FD0EC1D Traes_6BL_67725F06B Traes_6BL_6851E2F7F Traes_6BL_6A3B1EE78 Traes_6BL_6AADEE374 Traes_6BL_6D1E03CE4 Traes_6BL_6E0D337F4 Traes_6BL_6F0220A15 Traes_6BL_6F18AFCE3 Traes_6BL_713065E37 Traes_6BL_71992735B Traes_6BL_71E5A9F3D Traes_6BL_729B4C623 Traes_6BL_738BF6BBD Traes_6BL_75E18D62B Traes_6BL_7647E86C3 Traes_6BL_77C8E7026 Traes_6BL_7A1489BF0
Traes_6BL_7A33EADA3 Traes_6BL_7B7333FEF Traes_6BL_7C0CC7ADD Traes_6BL_7C79272801 Traes_6BL_7E2D1D34C Traes_6BL_7EC14EADD Traes_6BL_7FB4E9ACD Traes_6BL_7FCAD090D Traes_6BL_8093EA50C Traes_6BL_8104D1F18 Traes_6BL_82C6CAA39 Traes_6BL_82F945E17 Traes_6BL_839852A89 Traes_6BL_84832D7AA Traes_6BL_8483713F6 Traes_6BL_84CD6D925 Traes_6BL_8554FB0DA Traes_6BL_859C8E369 Traes_6BL_860373667 Traes_6BL_86A5FC922 Traes_6BL_887005D55 Traes_6BL_88C2E7C97 Traes_6BL_8960BC410 Traes_6BL_89FC70D53 Traes_6BL_8AE35A9A9
Traes_6BL_8C33E4296 Traes_6BL_8C627516C Traes_6BL_8DB7678BC Traes_6BL_8E1F6A421 Traes_6BL_8E27002C6 Traes_6BL_8EC8592AF Traes_6BL_90B94F639 Traes_6BL_919F8C482 Traes_6BL_91E04D13F Traes_6BL_93357D848 Traes_6BL_9353FB6E5 Traes_6BL_93FCA9DF2 Traes_6BL_943B8B351 Traes_6BL_94AD4F8DF Traes_6BL_94AD4F8DF1 Traes_6BL_94E56D120 Traes_6BL_94F029B3E Traes_6BL_954FB028C Traes_6BL_9596D8912 Traes_6BL_96B1E804F Traes_6BL_986D595B9 Traes_6BL_991C00107 Traes_6BL_99E9E45C0 Traes_6BL_9A8A31964 Traes_6BL_9AAD0E0CA
Traes_6BL_9AAD0E0CA1 Traes_6BL_9AB5B8B52 Traes_6BL_9ACEC1711 Traes_6BL_9BBAC9D2A Traes_6BL_9BF9471341 Traes_6BL_9C7F3A442 Traes_6BL_9CFA54D4A Traes_6BL_9D7020740 Traes_6BL_9EF185F05 Traes_6BL_9EF185F051 Traes_6BL_9F15653EC Traes_6BL_A0879077D Traes_6BL_A169A3ECB Traes_6BL_A249C5417 Traes_6BL_A392958FC Traes_6BL_A5D990196 Traes_6BL_A7AAD1D4F Traes_6BL_A8357C565 Traes_6BL_A93DF2D98 Traes_6BL_ABB3BA783 Traes_6BL_AC2D93B2B Traes_6BL_ACE5A7934 Traes_6BL_AE1F01D65 Traes_6BL_AF1F4B2CF Traes_6BL_B31B1C1BF
Traes_6BL_B40279442 Traes_6BL_B4AC65E2B Traes_6BL_B51240ACF Traes_6BL_B5C52D4FA Traes_6BL_B5F9019C7 Traes_6BL_B61FD2C2F Traes_6BL_B695B18C9 Traes_6BL_B82A10D9D Traes_6BL_B86678189 Traes_6BL_BA968BBF3 Traes_6BL_BAEA8A35E Traes_6BL_BBFD955CC Traes_6BL_BD07F3EFD Traes_6BL_BE7B5324F Traes_6BL_BF368C772 Traes_6BL_BF56E41E9 Traes_6BL_C041F6565 Traes_6BL_C07932231 Traes_6BL_C08103021 Traes_6BL_C0AD8A875 Traes_6BL_C19E8EDED Traes_6BL_C2517ED5B Traes_6BL_C31555896 Traes_6BL_C4530E4B7 Traes_6BL_C487C9495
Traes_6BL_C66D61246 Traes_6BL_C76300C4F Traes_6BL_C77D6EFEB Traes_6BL_C9207BC31 Traes_6BL_C99131958 Traes_6BL_CB82A5A65 Traes_6BL_CCB1F6874 Traes_6BL_CE57C013E Traes_6BL_CFC9B6ACB Traes_6BL_D1672C1EF Traes_6BL_D19D79DFE Traes_6BL_D3351F016 Traes_6BL_D3A808936 Traes_6BL_D46A1B676 Traes_6BL_D4C88549F Traes_6BL_D4D9732C8 Traes_6BL_D65EC1432 Traes_6BL_D7EFA2F18 Traes_6BL_D8FEE918A Traes_6BL_D92FBEF7E Traes_6BL_D94055950 Traes_6BL_D9A03B5CC Traes_6BL_DA26CC914 Traes_6BL_DC2584EF5 Traes_6BL_DD45FDDBD1

Regulon: Traes_2BL_EBA73F94F targets
